FAD biosynthesis in Terrapene triunguis

Class: Cofactor biosynthesis. Proteins placed by automatic annotation (unreviewed entries).

Sub-pathway: FAD from FMN
Step 1 of 1: FAD synthase (EC 2.7.7.2). Genes: FLAD1 (A0A674JRM8)
  FMN + ATP + H(+) = FAD + diphosphate [RHEA:17237]
